# Alcoholic liver disease - Camelus bactrianus (Bactrian camel)
KEGG pathway cbai04936
Organism: Camelus bactrianus (Bactrian camel) (Eukaryotes > Animals > Mammals > Artiodactyla)
Projected from a reference pathway through KEGG orthologs, so not all of it need apply to this organism.
Class: Human Diseases > Endocrine and metabolic disease

Alcoholic liver disease (ALD) refers to the damages to the liver and its functions due to alcohol overconsumption. It ranges from simple steatosis to steatohepatitis, cirrhosis, and even hepatocellular carcinoma. Alcohol consumption promotes liver inflammation by increasing the translocation of gut-derived endotoxins to the portal circulation and activating Kupffer cells to produce TNF-alpha through the LPS/Toll like receptor (TLR) 4 pathways. TNF-alpha induces hepatocellular damage. When alcohol intake is chronic and heavy, steatosis is caused via generation of acetaldehyde, reactive oxygen species (ROS) and ER stress. ROS inhibits key hepatic transcriptional regulators such as AMP-activated kinase (AMPK) and peroxisome proliferator-activated receptor alpha (PPAR-alpha), which are responsible for fatty acid oxidation and export via ACC and CPT-1. The blockade of AMPK also leads to overexpression of SREBP-1, resulting in an increase of de novo lipogenesis. Moreover, excessive intracellular ROS production induced by ethanol and its metabolite have a critical role in ethanol-induced apoptosis, which may be the critical process in the exacerbation of ALD. It is inferred that the apoptotic signal derived from ROS that was produced by NOX, is mainly transduced through the JNK and p38 MAPK pathways.

[Interactions and regulation (reference wiring, genes placed by orthology)]
* C4A activates C3.
* C3 activates C3AR1.
* C3AR1 indirectly activates NFKB1/RELA.
* NFKB1/RELA has lost its interaction with NFKBIA.
* NFKB1/RELA induces expression of TNF, IL1B, IL6, IL12A/IL12B and CXCL8.
* CD14 activates TLR4.
* TLR4 activates the complex of MYD88 + TIRAP.
* C5AR1 indirectly activates NFKB1/RELA.
* Ethanol activates C1QA/C1QB/C1QC.
* Ethanol indirectly activates IL17A.
* IL17A activates the complex of IL17RA + IL17RC.
* The complex of IL17RA + IL17RC indirectly activates NFKBIA.
* The complex of LY96 + TLR4 activates TICAM1.
* TICAM1 activates the complex of TRAF3 + TRAF6.
* MYD88 activates the complex of IRAK1 + IRAK4.
* The complex of IRAK1 + IRAK4 activates TRAF6.
* TRAF6 activates the complex of MAP3K7 + TAB1 + TAB2.
* The complex of MAP3K7 + TAB1 + TAB2 activates CHUK/IKBKB/IKBKG by phosphorylation.
* CHUK/IKBKB/IKBKG phosphorylates NFKBIA.
* TRAF3 activates the complex of TBK1 + IKBKE.
* The complex of TBK1 + IKBKE activates IRF3 by phosphorylation.
* IRF3 induces expression of 105061875 [IFNA] group (105061875 [IFNA], 105061876 [IFNA], 105061880 [IFNA], 105061913 [IFNA], 105082393 [IFNA]) and IFNB1.
* NFKB1/RELA induces expression of 105080430 [CXCL1_2_3].
* FASLG activates FAS.
* FAS activates FADD.
* FADD activates CASP8.
* CASP8 activates CASP3.
* TNF activates TNFRSF1A.
* TNFRSF1A activates the complex of FADD + TRADD and the complex of RIPK1 + TRADD.
* TNFRSF1A indirectly activates SREBF1.
* The complex of FADD + TRADD activates CASP8.
* The complex of RIPK1 + TRADD activates the complex of MAP3K7 + TAB3 + TAB2.
* The complex of MAP3K7 + TAB3 + TAB2 activates CHUK/IKBKB/IKBKG by phosphorylation.
* SREBF1 indirectly activates SREBF1.
* SREBF1 induces expression of FASN, ACACA, SCD5/SCD and LPIN1/LPIN2/LPIN3.
* TRA2B/TRA2A activates LPIN1/LPIN2/LPIN3.
* LPIN1/LPIN2/LPIN3 activates the complex of PPARA + PPARGC1A.
* LPIN1/LPIN2/LPIN3 inhibits SREBF1.
* The complex of PPARA + PPARGC1A induces expression of CPT1A, ACADVL, ACADM, ACOX1/ACOX3 and FABP1.
* ADIPOQ activates ADIPOR1/ADIPOR2.
* ADIPOR1/ADIPOR2 indirectly activates Calcium cation.
* Calcium cation activates CAMKK2.
* CAMKK2 activates PRKAA1 group (PRKAA1, PRKAA2, PRKAB2, PRKAB1, PRKAG3, PRKAG2, PRKAG1) by phosphorylation.
* PRKAA1 group activates PPARGC1A and MLYCD by phosphorylation.
* PRKAA1 group inhibits ACACB and ACACA by phosphorylation.
* PRKAA1 group activates NAD+.
* PRKAA1 group indirectly inhibits SREBF1.
* NAD+ activates SIRT1.
* Ethanol indirectly inhibits ADIPOR1/ADIPOR2 and PRKAA1 group.
* Ethanol activates NOX4.
* NOX4 activates Reactive oxygen species.
* Reactive oxygen species inhibits AKT2/AKT1/AKT3.
* Reactive oxygen species activates MAP3K5, MAP2K3/MAP2K6 and MAP3K14.
* MAP3K5 activates MAP2K4/MAP2K7.
* MAP2K4/MAP2K7 activates MAPK9/MAPK8/MAPK10 by phosphorylation.
* AKT2/AKT1/AKT3 activates CTNNB1 by phosphorylation.
* AKT2/AKT1/AKT3 inhibits GSK3B by phosphorylation.
* GSK3B inhibits CTNNB1 by phosphorylation.
* CTNNB1 activates TCF7 group (TCF7, TCF7L1, TCF7L2, LEF1).
* TCF7 group induces expression of CCND1.
* MAP2K3/MAP2K6 activates MAPK13 group (MAPK13, MAPK14, MAPK12, MAPK11).
* MAP3K14 activates CHUK/IKBKB/IKBKG.
* NFKBIA has lost its interaction with RELA/NFKB1.
* Acetaldehyde indirectly inhibits PRKAA1 group.
* Malonyl-CoA inhibits CPT1A/CPT1B/CPT1C.
* Reactive oxygen species indirectly inhibits PRKAA1 group.

[Genes]
* ADH5 (105067889): alcohol dehydrogenase class-3 [K00121; EC 1.1.1.284, 1.1.1.1]
* ALDH2 (105080599): aldehyde dehydrogenase, mitochondrial [K00128; EC 1.2.1.3]
* ALDH3A2 (105083956): fatty aldehyde dehydrogenase [K00128; EC 1.2.1.3]
* ALDH9A1 (105068048): 4-trimethylaminobutyraldehyde dehydrogenase [K00149; EC 1.2.1.47, 1.2.1.3]
* ACOX1 (105065635): peroxisomal acyl-coenzyme A oxidase 1 [K00232; EC 1.3.3.6]
* ACOX3 (105072610): peroxisomal acyl-coenzyme A oxidase 3 [K00232; EC 1.3.3.6]
* ACADM (105075526): medium-chain specific acyl-CoA dehydrogenase, mitochondrial [K00249; EC 1.3.8.7]
* SCD5 (105065295): stearoyl-CoA desaturase 5 [K00507; EC 1.14.19.1]
* SCD (105081743): acyl-CoA desaturase [K00507; EC 1.14.19.1]
* FASN (105065535): LOW QUALITY PROTEIN: fatty acid synthase [K00665; EC 2.3.1.85]
* MLYCD (105078994): malonyl-CoA decarboxylase, mitochondrial [K01578; EC 4.1.1.9]
* ACACB (105075668): acetyl-CoA carboxylase 2 isoform X1 [K01946; EC 6.4.1.2, 6.3.4.14, 2.1.3.15]
* CTNNB1 (105061760): catenin beta-1 [K02105]
* CASP3 (105067685): caspase-3 [K02187; EC 3.4.22.56]
* FADD (105070436): FAS-associated death domain protein [K02373]
* NFKB1 (105067913): nuclear factor NF-kappa-B p105 subunit isoform X1 [K02580]
* TCF7 (105082121): transcription factor 7 [K02620]
* RIPK1 (105079771): receptor-interacting serine/threonine-protein kinase 1 isoform X1 [K02861; EC 2.7.11.1]
* GSK3B (105081598): glycogen synthase kinase-3 beta isoform X1 [K03083; EC 2.7.11.26]
* TNF (105074074): tumor necrosis factor [K03156]
* TNFRSF1A (105071112): tumor necrosis factor receptor superfamily member 1A [K03158]
* TRADD (105074812): tumor necrosis factor receptor type 1-associated DEATH domain protein [K03171]
* TRAF3 (105079948): TNF receptor-associated factor 3 isoform X1 [K03174]
* TRAF6 (105076500): TNF receptor-associated factor 6 [K03175; EC 2.3.2.27]
* C1QA (105070871): complement C1q subcomponent subunit A [K03986]
* C1QB (105070868): complement C1q subcomponent subunit B [K03987]
* C1QC (105070870): complement C1q subcomponent subunit C [K03988]
* C4A (105074038): complement component 4 [K03989]
* C3 (105078264): complement C3 [K03990]
* C3AR1 (105062169): C3a anaphylatoxin chemotactic receptor [K04009]
* C5AR1 (105062561): C5a anaphylatoxin chemotactic receptor 1 [K04010]
* FASLG (105070302): tumor necrosis factor ligand superfamily member 6 isoform X1 [K04389]
* FAS (105081852): tumor necrosis factor receptor superfamily member 6 isoform X1 [K04390]
* CD14 (105082208): monocyte differentiation antigen CD14 [K04391]
* CASP8 (105082299): caspase-8 isoform X1 [K04398; EC 3.4.22.61]
* TAB1 (105073104): TGF-beta-activated kinase 1 and MAP3K7-binding protein 1 [K04403]
* TAB2 (105077308): TGF-beta-activated kinase 1 and MAP3K7-binding protein 2 [K04404]
* MAP3K5 (105077264): mitogen-activated protein kinase kinase kinase 5 [K04426; EC 2.7.11.25]
* MAP3K7 (105064109): mitogen-activated protein kinase kinase kinase 7 isoform X1 [K04427; EC 2.7.11.25]
* MAP2K4 (105077599): dual specificity mitogen-activated protein kinase kinase 4 [K04430; EC 2.7.12.2]
* MAP2K7 (105078286): dual specificity mitogen-activated protein kinase kinase 7 [K04431; EC 2.7.12.2]
* MAP2K3 (105084150): dual specificity mitogen-activated protein kinase kinase 3 [K04432; EC 2.7.12.2]
* MAP2K6 (105063918): dual specificity mitogen-activated protein kinase kinase 6 isoform X1 [K04433; EC 2.7.12.2]
* MAPK9 (105062001): mitogen-activated protein kinase 9 isoform X1 [K04440; EC 2.7.11.24]
* MAPK8 (105075609): mitogen-activated protein kinase 8 isoform X1 [K04440; EC 2.7.11.24]
* MAPK10 (105077723): mitogen-activated protein kinase 10 isoform X1 [K04440; EC 2.7.11.24]
* MAPK13 (105064175): mitogen-activated protein kinase 13 [K04441; EC 2.7.11.24]
* MAPK14 (105064176): mitogen-activated protein kinase 14 isoform X1 [K04441; EC 2.7.11.24]
* MAPK12 (105070806): mitogen-activated protein kinase 12 isoform X1 [K04441; EC 2.7.11.24]
* MAPK11 (105070807): mitogen-activated protein kinase 11 [K04441; EC 2.7.11.24]
* AKT2 (105062855): RAC-beta serine/threonine-protein kinase [K04456; EC 2.7.11.1]
* AKT1 (105079975): RAC-alpha serine/threonine-protein kinase [K04456; EC 2.7.11.1]
* AKT3 (105083596): RAC-gamma serine/threonine-protein kinase [K04456; EC 2.7.11.1]
* MAP3K14 (105072525): mitogen-activated protein kinase kinase kinase 14 [K04466; EC 2.7.11.25]
* CHUK (105081887): inhibitor of nuclear factor kappa-B kinase subunit alpha [K04467; EC 2.7.11.10]
* TCF7L1 (105072093): transcription factor 7-like 1 [K04490]
* TCF7L2 (105080737): transcription factor 7-like 2 isoform X1 [K04491]
* LEF1 (105067944): lymphoid enhancer-binding factor 1 isoform X1 [K04492]
* CCND1 (105070367): G1/S-specific cyclin-D1 [K04503]
* IL1B (105072137): interleukin-1 beta [K04519]
* MYD88 (105061728): myeloid differentiation primary response protein MyD88 isoform X1 [K04729]
* IRAK1 (105076069): interleukin-1 receptor-associated kinase 1 [K04730; EC 2.7.11.1]
* IRAK4 (105081383): interleukin-1 receptor-associated kinase 4 isoform X1 [K04733; EC 2.7.11.1]
* NFKBIA (105079152): NF-kappa-B inhibitor alpha [K04734]
* RELA (105070689): transcription factor p65 [K04735]
* IL17RA (105076151): interleukin-17 receptor A-like [K05164]
* IL17RC (105067447): interleukin 17 receptor C [K05166]
* LBP (105073481): lipopolysaccharide-binding protein [K05399]
* LY96 (105066195): lymphocyte antigen 96 [K05400]
* TIRAP (105074212): toll-interleukin 1 receptor (TIR) domain-containing adaptor protein [K05403]
* IL6 (105079801): interleukin-6 [K05405]
* IL12A (105066646): interleukin-12 subunit alpha [K05406]
* TBK1 (105081359): serine/threonine-protein kinase TBK1 isoform X1 [K05410; EC 2.7.11.10]
* IRF3 (105062642): interferon regulatory factor 3 [K05411]
* 105061875: interferon alpha [K05414]
* 105061876: interferon alpha [K05414]
* 105061880: interferon alpha [K05414]
* 105061913: interferon alpha [K05414]
* 105082393: interferon alpha [K05414]
* IFNB1 (105061881): interferon beta [K05415]
* IL12B (105065241): interleukin-12 subunit beta [K05425]
* IL17A (105083925): interleukin 17A [K05489]
* 105080430: growth-regulated alpha protein-like [K05505]
* TICAM1 (105078232): TIR domain-containing adapter molecule 1 [K05842]
* SREBF1 (105082523): LOW QUALITY PROTEIN: sterol regulatory element-binding protein 1 [K07197]
* PRKAA1 (105070805): 5'-AMP-activated protein kinase catalytic subunit alpha-1 [K07198; EC 2.7.11.31]
* PRKAA2 (105071667): 5'-AMP-activated protein kinase catalytic subunit alpha-2 [K07198; EC 2.7.11.31]
* PRKAB2 (105079157): 5'-AMP-activated protein kinase subunit beta-2 isoform X1 [K07199]
* PRKAB1 (105080553): 5'-AMP-activated protein kinase subunit beta-1 [K07199]
* PRKAG3 (105064024): 5'-AMP-activated protein kinase subunit gamma-3 isoform X1 [K07200]
* PRKAG2 (105067027): 5'-AMP-activated protein kinase subunit gamma-2 [K07200]
* PRKAG1 (105076196): 5'-AMP-activated protein kinase subunit gamma-1 isoform X1 [K07200]
* FOXO1 (105066187): forkhead box protein O1 [K07201]
* PPARGC1A (105075295): peroxisome proliferator-activated receptor gamma coactivator 1-alpha [K07202]
* IKBKB (105071245): inhibitor of nuclear factor kappa-B kinase subunit beta [K07209; EC 2.7.11.10]
* IKBKG (105076053): NF-kappa-B essential modulator [K07210]
* IKBKG (105076396): inhibitor of nuclear factor kappa-B kinase subunit gamma [K07210]
* IKBKE (105075432): inhibitor of nuclear factor kappa-B kinase subunit epsilon [K07211; EC 2.7.11.10]
* PPARA (105073019): peroxisome proliferator-activated receptor alpha [K07294]
* ADIPOQ (105072334): adiponectin [K07296]
* ADIPOR1 (105069982): adiponectin receptor [K07297]
* ADIPOR2 (105076181): adiponectin receptor [K07297]
* CAMKK2 (105080624): LOW QUALITY PROTEIN: calcium/calmodulin-dependent protein kinase kinase 2 [K07359; EC 2.7.11.17]
* CYP2E1 (105067428): cytochrome P450 2E1 [K07415; EC 1.14.14.-]
* FABP1 (105072124): fatty acid-binding protein 1, liver [K08750]
* CPT1A (105070362): carnitine O-palmitoyltransferase 1, liver isoform isoform X1 [K08765; EC 2.3.1.21]
* FOXO3 (105077103): forkhead box protein O3 [K09408]
* ACADVL (105077481): very long-chain specific acyl-CoA dehydrogenase, mitochondrial isoform X1 [K09479; EC 1.3.8.9]
* CXCL8 (105080383): interleukin-8 [K10030]
* TLR4 (105070721): LOW QUALITY PROTEIN: toll-like receptor 4 [K10160]
* ACACA (105064304): acetyl-CoA carboxylase 1 isoform X1 [K11262; EC 6.4.1.2, 6.3.4.14, 2.1.3.15]
* SIRT1 (105066389): NAD-dependent protein deacetylase sirtuin-1 [K11411; EC 2.3.1.286]
* TAB3 (105081080): TAK1-binding protein 3 [K12793]
* TRA2B (105072320): transformer-2 protein homolog beta [K12897]
* TRA2A (105079809): transformer-2 protein homolog alpha isoform X1 [K12897]
* 105067894: alcohol dehydrogenase E chain [K13951; EC 1.1.1.1]
* ADH6 (105067892): alcohol dehydrogenase 6-like [K13952; EC 1.1.1.1]
* ADH4 (105067890): alcohol dehydrogenase 4 [K13980; EC 1.1.1.1]
* ALDH7A1 (105082073): alpha-aminoadipic semialdehyde dehydrogenase [K14085; EC 1.2.1.31, 1.2.1.8, 1.2.1.3]
* LPIN1 (105062926): phosphatidate phosphatase LPIN1 isoform X1 [K15728; EC 3.1.3.4]
* LPIN2 (105071409): LOW QUALITY PROTEIN: phosphatidate phosphatase LPIN2 [K15728; EC 3.1.3.4]
* LPIN3 (105071937): phosphatidate phosphatase LPIN3 isoform X1 [K15728; EC 3.1.3.4]
* CPT1B (105070820): carnitine O-palmitoyltransferase 1, muscle isoform [K19523; EC 2.3.1.21]
* CPT1C (105062644): carnitine O-palmitoyltransferase 1, brain isoform [K19524; EC 2.3.1.21]
* NOX4 (105083515): NADPH oxidase 4 [K21423; EC 1.6.3.-]
